MapMan bin: Nutrient uptake > phosphorus assimilation > phosphate uptake > phosphate transporter (PHT1)
Species: Miscanthus sinensis
Database: MapMan bin assignment (PLAZA 5.0)
Identifier: 25.3.2.1
Parent bin: Nutrient uptake > phosphorus assimilation > phosphate uptake

Genes assigned to this bin (27):
- Misin01G214500
- Misin01G214600
- Misin01G480000
- Misin01G491800
- Misin02G203700
- Misin02G203800
- Misin02G327300
- Misin02G473100
- Misin02G473200
- Misin03G100300
- Misin04G112200
- Misin05G229400
- Misin06G248200
- Misin07G275400
- Misin11G023900
- Misin11G024000
- Misin11G024100
- Misin11G024200
- Misin12G030600
- Misin12G030700
- Misin12G031000
- Misin12G031100
- Misin12G031300
- Misin16G001200
- Misin17G124000
- Misin19G137100
- MisinT376500
